One subsystem of EMBL GEMs Bacillus xerothermodurans ATCC 27380, a genome-scale metabolic model of Bacillus xerothermodurans ATCC 27380: 3 reactions and 3 genes.
The model file names no subsystems; reactions are grouped by the subsystem or pathway that their identifiers have in BiGG, VMH, KEGG or MetaCyc, so a group may be only a fragment of its pathway.

1. 2-oxoglutarate synthase (rev), EC 1.2.7.3
   2-Oxoglutarate + CoA + H+ + Oxidized ferredoxin => CO2 + Succinyl-CoA + Reduced ferredoxin  (cytosol)
   Genes: WP_089198148.1 and WP_089198149.1

2. Pyruvate dehydrogenase (dihydrolipoamide dehydrogenase) reversible, EC 1.8.1.4
   NAD+ + Dihydrolipoamide => H+ + NADH + Lipoamide  (cytosol)
   Genes: WP_089201419.1

3. Oxoglutarate dehydrogenase (lipoamide), EC 1.2.4.2
   2-Oxoglutarate + H+ + Lipoamide <=> CO2 + S Succinyldihydrolipoamide  (cytosol)

Subsystem: TCA cycle